Organism: Rattus norvegicus (translated from human by orthology)
Evidence: text mining, prediction, high-throughput screens or automatic expansion of pathway diagrams; not curated as such by hand

Text-mined or predicted regulation:
1. Transcription factors without a cited paper, each regulates transcription of [this gene product]: A0A8I5ZMQ8 [ENCODE-proximal, HOCOMOCO, JASPAR, PAZAR, DoRothEA confidence C]; Egr1, Esr1, Fos, Hnf4a, Prdm14, Tfap2c [PAZAR, DoRothEA confidence D]; Srebf2 [JASPAR, ReMap, DoRothEA confidence C]

Target: Myrf
Identifier: D4A352